MapMan bin: Cell division > cell cycle organisation > chromosome segregation > kinetochore proteins > NDC80 outer kinetochore complex > component NUF2
Species: Zea mays
Database: MapMan bin assignment (MapMan store resource 537)
Identifier: 13.2.3.3.2.2
Parent bin: Cell division > cell cycle organisation > chromosome segregation > kinetochore proteins > NDC80 outer kinetochore complex

Genes assigned to this bin (1):
- LOC100283696 (nuf2 family protein)
